Organism: Arabis alpina
Source: PlantRegMap
Method: promoter scan with the factor's binding motif, no further support

Genes with the motif in their promoter (605):
AALP_AA1G008400, AALP_AA1G011000, AALP_AA1G011100, AALP_AA1G014600, AALP_AA1G014700, AALP_AA1G015800, AALP_AA1G034700, AALP_AA1G034800, AALP_AA1G035800, AALP_AA1G037200, AALP_AA1G040000, AALP_AA1G093400, AALP_AA1G104900, AALP_AA1G107900, AALP_AA1G116900, AALP_AA1G118500, AALP_AA1G119600, AALP_AA1G127200, AALP_AA1G129300, AALP_AA1G135500, AALP_AA1G137000, AALP_AA1G137100, AALP_AA1G148100, AALP_AA1G150200, AALP_AA1G150300,
AALP_AA1G155500, AALP_AA1G155900, AALP_AA1G156100, AALP_AA1G164100, AALP_AA1G181200, AALP_AA1G186100, AALP_AA1G192600, AALP_AA1G196900, AALP_AA1G198600, AALP_AA1G200300, AALP_AA1G210200, AALP_AA1G217200, AALP_AA1G221400, AALP_AA1G234400, AALP_AA1G236400, AALP_AA1G242500, AALP_AA1G249000, AALP_AA1G250500, AALP_AA1G254600, AALP_AA1G255700, AALP_AA1G271600, AALP_AA1G281500, AALP_AA1G282900, AALP_AA1G289200, AALP_AA1G304800,
AALP_AA1G306000, AALP_AA1G307300, AALP_AA1G315300, AALP_AA1G320500, AALP_AA1G323500, AALP_AA1G342100, AALP_AA1G345600, AALP_AA1G346200, AALP_AA2G013300, AALP_AA2G013400, AALP_AA2G019600, AALP_AA2G023700, AALP_AA2G025100, AALP_AA2G034500, AALP_AA2G046000, AALP_AA2G057400, AALP_AA2G058100, AALP_AA2G060000, AALP_AA2G060900, AALP_AA2G062500, AALP_AA2G062600, AALP_AA2G065600, AALP_AA2G067000, AALP_AA2G071100, AALP_AA2G071900,
AALP_AA2G072500, AALP_AA2G073500, AALP_AA2G078600, AALP_AA2G083700, AALP_AA2G087600, AALP_AA2G088000, AALP_AA2G090900, AALP_AA2G092400, AALP_AA2G092600, AALP_AA2G094200, AALP_AA2G100900, AALP_AA2G105100, AALP_AA2G110700, AALP_AA2G110800, AALP_AA2G111600, AALP_AA2G112900, AALP_AA2G113800, AALP_AA2G114800, AALP_AA2G115900, AALP_AA2G124500, AALP_AA2G125200, AALP_AA2G127600, AALP_AA2G128400, AALP_AA2G129800, AALP_AA2G148800,
AALP_AA2G153300, AALP_AA2G169100, AALP_AA2G173200, AALP_AA2G176600, AALP_AA2G184200, AALP_AA2G195900, AALP_AA2G197200, AALP_AA2G214000, AALP_AA2G234300, AALP_AA2G236700, AALP_AA2G236800, AALP_AA2G240100, AALP_AA2G252200, AALP_AA3G010700, AALP_AA3G014400, AALP_AA3G014500, AALP_AA3G017100, AALP_AA3G017200, AALP_AA3G022000, AALP_AA3G022600, AALP_AA3G026400, AALP_AA3G031700, AALP_AA3G058000, AALP_AA3G062200, AALP_AA3G083700,
AALP_AA3G096100, AALP_AA3G123200, AALP_AA3G131000, AALP_AA3G132600, AALP_AA3G136500, AALP_AA3G140500, AALP_AA3G150400, AALP_AA3G158200, AALP_AA3G159400, AALP_AA3G181600, AALP_AA3G187800, AALP_AA3G196900, AALP_AA3G206100, AALP_AA3G206200, AALP_AA3G217200, AALP_AA3G228100, AALP_AA3G229400, AALP_AA3G232300, AALP_AA3G236100, AALP_AA3G240100, AALP_AA3G242300, AALP_AA3G242400, AALP_AA3G247400, AALP_AA3G251300, AALP_AA3G263000,
AALP_AA3G264200, AALP_AA3G265500, AALP_AA3G271700, AALP_AA3G271900, AALP_AA3G274300, AALP_AA3G280800, AALP_AA3G280900, AALP_AA3G282400, AALP_AA3G286900, AALP_AA3G290900, AALP_AA3G291200, AALP_AA3G293000, AALP_AA3G293700, AALP_AA3G297300, AALP_AA3G299700, AALP_AA3G300100, AALP_AA3G313100, AALP_AA3G323600, AALP_AA3G343400, AALP_AA3G355300, AALP_AA3G360300, AALP_AA3G363800, AALP_AA3G373600, AALP_AA3G374400, AALP_AA3G375100,
AALP_AA3G375800, AALP_AA4G002800, AALP_AA4G004600, AALP_AA4G008200, AALP_AA4G023000, AALP_AA4G049200, AALP_AA4G049300, AALP_AA4G052200, AALP_AA4G054300, AALP_AA4G058800, AALP_AA4G060500, AALP_AA4G063400, AALP_AA4G063800, AALP_AA4G063900, AALP_AA4G067200, AALP_AA4G072600, AALP_AA4G089800, AALP_AA4G091300, AALP_AA4G091900, AALP_AA4G092800, AALP_AA4G095500, AALP_AA4G097100, AALP_AA4G100400, AALP_AA4G106900, AALP_AA4G107400,
AALP_AA4G112900, AALP_AA4G113000, AALP_AA4G115900, AALP_AA4G123600, AALP_AA4G129600, AALP_AA4G132400, AALP_AA4G135200, AALP_AA4G139900, AALP_AA4G152800, AALP_AA4G153500, AALP_AA4G157600, AALP_AA4G158200, AALP_AA4G162400, AALP_AA4G178500, AALP_AA4G188900, AALP_AA4G201300, AALP_AA4G209100, AALP_AA4G217600, AALP_AA4G220700, AALP_AA4G245800, AALP_AA5G008300, AALP_AA5G019200, AALP_AA5G030100, AALP_AA5G044900, AALP_AA5G046000,
AALP_AA5G052000, AALP_AA5G052200, AALP_AA5G057500, AALP_AA5G058500, AALP_AA5G060200, AALP_AA5G061900, AALP_AA5G062100, AALP_AA5G062500, AALP_AA5G063400, AALP_AA5G066200, AALP_AA5G071300, AALP_AA5G074200, AALP_AA5G080700, AALP_AA5G081700, AALP_AA5G088400, AALP_AA5G101800, AALP_AA5G113000, AALP_AA5G115300, AALP_AA5G124000, AALP_AA5G137300, AALP_AA5G137600, AALP_AA5G138800, AALP_AA5G143100, AALP_AA5G144300, AALP_AA5G144400,
AALP_AA5G155400, AALP_AA5G157100, AALP_AA5G161600, AALP_AA5G164200, AALP_AA5G166300, AALP_AA5G167400, AALP_AA5G168800, AALP_AA5G173600, AALP_AA5G177400, AALP_AA5G188000, AALP_AA5G188300, AALP_AA5G190600, AALP_AA5G199700, AALP_AA5G215000, AALP_AA5G220400, AALP_AA5G222600, AALP_AA5G226800, AALP_AA5G235600, AALP_AA5G237400, AALP_AA5G238100, AALP_AA5G238700, AALP_AA5G257200, AALP_AA5G271000, AALP_AA5G281000, AALP_AA6G003800,
AALP_AA6G010700, AALP_AA6G021200, AALP_AA6G028600, AALP_AA6G047400, AALP_AA6G052300, AALP_AA6G058500, AALP_AA6G062100, AALP_AA6G087400, AALP_AA6G088500, AALP_AA6G092100, AALP_AA6G095300, AALP_AA6G096700, AALP_AA6G098800, AALP_AA6G101600, AALP_AA6G101700, AALP_AA6G106900, AALP_AA6G109500, AALP_AA6G116500, AALP_AA6G117500, AALP_AA6G119800, AALP_AA6G125300, AALP_AA6G125800, AALP_AA6G132300, AALP_AA6G142200, AALP_AA6G146800,
AALP_AA6G158800, AALP_AA6G159700, AALP_AA6G170900, AALP_AA6G182900, AALP_AA6G192600, AALP_AA6G200800, AALP_AA6G213500, AALP_AA6G219000, AALP_AA6G219900, AALP_AA6G221800, AALP_AA6G223200, AALP_AA6G223400, AALP_AA6G225800, AALP_AA6G232000, AALP_AA6G247200, AALP_AA6G251500, AALP_AA6G253800, AALP_AA6G259700, AALP_AA6G259900, AALP_AA6G273400, AALP_AA6G278400, AALP_AA6G285100, AALP_AA6G286000, AALP_AA6G289400, AALP_AA6G294600,
AALP_AA6G308500, AALP_AA6G320400, AALP_AA6G323500, AALP_AA6G325100, AALP_AA6G327200, AALP_AA6G330500, AALP_AA6G330900, AALP_AA6G346400, AALP_AA6G346700, AALP_AA6G348800, AALP_AA6G351500, AALP_AA6G359900, AALP_AA7G006400, AALP_AA7G016300, AALP_AA7G023100, AALP_AA7G033500, AALP_AA7G041700, AALP_AA7G046400, AALP_AA7G054100, AALP_AA7G055600, AALP_AA7G055800, AALP_AA7G056000, AALP_AA7G071700, AALP_AA7G087600, AALP_AA7G088300,
AALP_AA7G090400, AALP_AA7G098400, AALP_AA7G101800, AALP_AA7G102700, AALP_AA7G102900, AALP_AA7G108900, AALP_AA7G116600, AALP_AA7G117900, AALP_AA7G124500, AALP_AA7G126800, AALP_AA7G127600, AALP_AA7G129200, AALP_AA7G132100, AALP_AA7G133100, AALP_AA7G135200, AALP_AA7G135400, AALP_AA7G140600, AALP_AA7G145700, AALP_AA7G146000, AALP_AA7G149500, AALP_AA7G149800, AALP_AA7G153300, AALP_AA7G153800, AALP_AA7G154200, AALP_AA7G157100,
AALP_AA7G162600, AALP_AA7G165200, AALP_AA7G180700, AALP_AA7G181600, AALP_AA7G182400, AALP_AA7G192200, AALP_AA7G194600, AALP_AA7G198700, AALP_AA7G200700, AALP_AA7G203300, AALP_AA7G203400, AALP_AA7G204500, AALP_AA7G219700, AALP_AA7G223200, AALP_AA7G223900, AALP_AA7G225700, AALP_AA7G227100, AALP_AA7G229300, AALP_AA7G231100, AALP_AA7G237700, AALP_AA7G254400, AALP_AA7G257400, AALP_AA8G035800, AALP_AA8G037900, AALP_AA8G041700,
AALP_AA8G050100, AALP_AA8G050700, AALP_AA8G051700, AALP_AA8G061000, AALP_AA8G061800, AALP_AA8G068200, AALP_AA8G097800, AALP_AA8G101700, AALP_AA8G102800, AALP_AA8G104500, AALP_AA8G124000, AALP_AA8G144200, AALP_AA8G144500, AALP_AA8G146500, AALP_AA8G163800, AALP_AA8G165300, AALP_AA8G165400, AALP_AA8G170400, AALP_AA8G176300, AALP_AA8G176400, AALP_AA8G177200, AALP_AA8G179500, AALP_AA8G181600, AALP_AA8G188500, AALP_AA8G188800,
AALP_AA8G190200, AALP_AA8G191400, AALP_AA8G194300, AALP_AA8G194600, AALP_AA8G205000, AALP_AA8G206000, AALP_AA8G209800, AALP_AA8G220100, AALP_AA8G243900, AALP_AA8G258300, AALP_AA8G258700, AALP_AA8G265600, AALP_AA8G266800, AALP_AA8G274200, AALP_AA8G275100, AALP_AA8G275300, AALP_AA8G278200, AALP_AA8G278300, AALP_AA8G284800, AALP_AA8G286200, AALP_AA8G288200, AALP_AA8G288300, AALP_AA8G300800, AALP_AA8G304200, AALP_AA8G304900,
AALP_AA8G306300, AALP_AA8G310900, AALP_AA8G314700, AALP_AA8G317900, AALP_AA8G323500, AALP_AA8G329800, AALP_AA8G333700, AALP_AA8G343600, AALP_AA8G346900, AALP_AA8G351200, AALP_AA8G356100, AALP_AA8G366200, AALP_AA8G377700, AALP_AA8G379300, AALP_AA8G408900, AALP_AA8G413500, AALP_AA8G429300, AALP_AA8G441900, AALP_AA8G442000, AALP_AA8G443600, AALP_AA8G448100, AALP_AA8G459600, AALP_AA8G469400, AALP_AA8G470100, AALP_AA8G478600,
AALP_AA8G496900, AALP_AA8G500100, AALP_AA8G500200, AALP_AA8G500800, AALP_AA8G501500, AALP_AA8G503100, AALP_AA8G505400, AALP_AA8G507700, AALP_AA8G509100, AALP_AA8G514900, AALP_AAs39064U000100, AALP_AAs39075U000100, AALP_AAs39140U000300, AALP_AAs40209U000100, AALP_AAs40209U000200, AALP_AAs40338U000200, AALP_AAs40485U000100, AALP_AAs40498U000900, AALP_AAs42001U000100, AALP_AAs42556U000700, AALP_AAs43195U000100, AALP_AAs43552U000100, AALP_AAs43988U000100, AALP_AAs44026U000100, AALP_AAs44684U000100,
AALP_AAs44880U000200, AALP_AAs44983U000100, AALP_AAs45037U000200, AALP_AAs45079U000100, AALP_AAs46508U000100, AALP_AAs46524U000200, AALP_AAs46545U000100, AALP_AAs46567U000100, AALP_AAs47069U000100, AALP_AAs47412U000100, AALP_AAs47721U000100, AALP_AAs48179U000100, AALP_AAs48501U000300, AALP_AAs49011U000200, AALP_AAs49362U000300, AALP_AAs49655U000100, AALP_AAs49767U000200, AALP_AAs50523U000100, AALP_AAs50609U000100, AALP_AAs50665U000400, AALP_AAs50696U000100, AALP_AAs50814U000100, AALP_AAs50850U000500, AALP_AAs51418U000400, AALP_AAs51529U000200,
AALP_AAs51720U000700, AALP_AAs52006U000300, AALP_AAs52433U000100, AALP_AAs52786U000300, AALP_AAs53298U000100, AALP_AAs53772U000100, AALP_AAs53775U000200, AALP_AAs54280U000100, AALP_AAs54424U000300, AALP_AAs54686U000400, AALP_AAs54771U000100, AALP_AAs55400U000100, AALP_AAs55414U000100, AALP_AAs55578U000200, AALP_AAs56901U000100, AALP_AAs57408U000300, AALP_AAs57819U000300, AALP_AAs58232U000100, AALP_AAs59333U000200, AALP_AAs59358U000100, AALP_AAs59668U000100, AALP_AAs59669U000100, AALP_AAs59709U000100, AALP_AAs60104U000600, AALP_AAs60109U000100,
AALP_AAs60715U000100, AALP_AAs60715U000300, AALP_AAs60715U000700, AALP_AAs60715U001000, AALP_AAs60744U000200, AALP_AAs60756U000100, AALP_AAs60790U000100, AALP_AAs60811U000100, AALP_AAs62020U000100, AALP_AAs62112U000200, AALP_AAs62920U000300, AALP_AAs62920U000700, AALP_AAs63008U000100, AALP_AAs63144U000200, AALP_AAs63292U000100, AALP_AAs63328U000100, AALP_AAs63550U000100, AALP_AAs63952U000100, AALP_AAs64694U000300, AALP_AAs65522U000100, AALP_AAs65556U000100, AALP_AAs65758U000100, AALP_AAs65934U000800, AALP_AAs66323U000100, AALP_AAs67006U000100,
AALP_AAs67164U000100, AALP_AAs67339U000100, AALP_AAs67435U000400, AALP_AAs67539U000100, AALP_AAs67539U000200, AALP_AAs67539U000400, AALP_AAs67825U000100, AALP_AAs67853U000100, AALP_AAs67875U000300, AALP_AAs68615U000100, AALP_AAs68684U000100, AALP_AAs68732U000100, AALP_AAs68934U000100, AALP_AAs69374U000100, AALP_AAs69744U000100, AALP_AAs69829U000200, AALP_AAs70229U000100, AALP_AAs70313U000100, AALP_AAs70527U000200, AALP_AAs70666U000100, AALP_AAs70859U000100, AALP_AAs71129U000100, AALP_AAs72209U000400, AALP_AAs73115U000100, AALP_AAs73148U000200,
AALP_AAs73735U000300, COQ3, GCP1, SPL12, TOP6A

Regulon: AALP_AA6G284000 targets
